Folate biosynthesis in Anaeromicropila herbilytica TB5

Genome GCF_016591975.1 (Clostridia); 4 of 9 orthologous groups present.

- NIF3, GTP cyclohydrolase II (COG0327; EC 3.5.4.16): bsdtb5_RS17745 (WP_271713299.1, 275 aa)
  GTP + H2O = 7,8-dihydroneopterin 3'-triphosphate + formate + H(+)
- PhoA, Alkaline phosphatase (COG1785; EC 3.1.3.1): bsdtb5_RS01260 (WP_271714245.1, 511 aa)
  a phosphate monoester + H2O = an alcohol + phosphate
- FolC, Folylpolyglutamate synthase/Dihydrofolate synthase (COG0285; EC 6.3.2.12;EC 6.3.2.17): bsdtb5_RS08160 (WP_271715535.1, 438 aa)
  7,8-dihydropteroate + L-glutamate + ATP = 7,8-dihydrofolate + ADP + phosphate + H(+); (6S)-5,6,7,8-tetrahydrofolyl-(gamma-L-Glu)(n) + L-glutamate + ATP = (6S)-5,6,7,8-tetrahydrofolyl-(gamma-L-Glu)(n+1) + ADP + phosphate + H(+)
- FolA, Dihydrofolate reductase (COG0262; EC 1.5.1.3): bsdtb5_RS06735 (WP_271715267.1, 179 aa), bsdtb5_RS07325 (WP_271715380.1, 164 aa)
  (6S)-5,6,7,8-tetrahydrofolate + NADP(+) = 7,8-dihydrofolate + NADPH + H(+)
Not found in this genome: FolE (COG0302), FolE2 (COG1469), FolB (COG1539), FolK (COG0801), FolP (COG0294)
